Organism: Chara braunii
Source: MapMan bin assignment (PLAZA 5.0)

Genes assigned to this bin (2):
- CBR_g11013
- CBR_g4816

MapMan bin: Nucleotide metabolism > purines > phosphotransfers > guanylate kinase
Identifier: 6.1.4.2
Parent bin: Nucleotide metabolism > purines > phosphotransfers
